CTP biosynthesis via de novo pathway in Tetraodon nigroviridis

Class: Pyrimidine metabolism. Proteins placed by automatic annotation (unreviewed entries).

Sub-pathway: CTP from UDP
Step 2 of 2: CTP synthase (glutamine hydrolyzing) (EC 6.3.4.2). Genes: ENSTNIG00000005686.1 (H3CJG6), ENSTNIG00000009806.1 (H3CWR0)
  UTP + L-glutamine + ATP + H2O = CTP + L-glutamate + ADP + phosphate + 2 H(+) [RHEA:26426]
